Pathway: Phagosome - Prunus dulcis (almond)
KEGG pathway pdul04145
Organism: Prunus dulcis (almond) (Eukaryotes > Plants > Eudicots > Rose family)
Projected from a reference pathway through KEGG orthologs, so not all of it need apply to this organism.
Only part of this genome's gene assignments is listed here.
Class: Cellular Processes > Transport and catabolism

Phagocytosis is the process of taking in relatively large particles by a cell, and is a central mechanism in the tissue remodeling, inflammation, and defense against infectious agents. A phagosome is formed when the specific receptors on the phagocyte surface recognize ligands on the particle surface. After formation, nascent phagosomes progressively acquire digestive characteristics. This maturation of phagosomes involves regulated interaction with the other membrane organelles, including recycling endosomes, late endosomes and lysosomes. The fusion of phagosomes and lysosomes releases toxic products that kill most bacteria and degrade them into fragments. However, some bacteria have strategies to escape the bactericidal mechanisms associated with phagocytosis and survive within host phagocytes.

## Interactions and regulation (reference wiring, genes placed by orthology)
* Key: -> activation, -| inhibition, => induced expression, =| repressed expression, --- binding, -+- dissociation, ..> indirect effect, -/- lost interaction, ... state change.
* 117633639 [RAB5B]/117623289 [RAB5C] --- 117616780 [PIK3C3]
* 117622885 [RAB7A] group (117622885 [RAB7A], 117631840 [RAB7A], 117637014 [RAB7A], 117638103 [RAB7A]) --- the complex of 117623273 [TUBA] group (117623273 [TUBA], 117629770 [TUBA], 117630132 [TUBA], 117630686 [TUBA], 117633955 [TUBA], 117636592 [TUBA]) + 117616554 [TUBB] group (117616554 [TUBB], 117617609 [TUBB], 117624182 [TUBB], 117626892 [TUBB], 117626995 [TUBB], 117629810 [TUBB], 117629989 [TUBB], 117634628 [TUBB], 117634642 [TUBB])
* 117623273 [TUBA] group --- 117616554 [TUBB] group

## Genes
* 117616780: phosphatidylinositol 3-kinase, root isoform [K00914; EC 2.7.1.137]
* 117620678: 1-phosphatidylinositol-3-phosphate 5-kinase FAB1B isoform X1 [K00921; EC 2.7.1.150]
* 117621763: putative 1-phosphatidylinositol-3-phosphate 5-kinase FAB1C [K00921; EC 2.7.1.150]
* 117633738: 1-phosphatidylinositol-3-phosphate 5-kinase FAB1A [K00921; EC 2.7.1.150]
* 117636789: putative 1-phosphatidylinositol-3-phosphate 5-kinase FAB1D [K00921; EC 2.7.1.150]
* 117622089: cathepsin B-like protease 3 [K01363; EC 3.4.22.1]
* 117636667: dynamin-2A-like [K01528; EC 3.6.5.5]
* 117617594: V-type H+-transporting ATPase subunit H [K02144]
* 117620709: V-type proton ATPase catalytic subunit A [K02145; EC 7.1.2.2]
* 117621445: V-type proton ATPase subunit d2 [K02146]
* 117636522: V-type proton ATPase subunit B2 [K02147]
* 117621232: V-type H+-transporting ATPase subunit D [K02149]
* 117620770: V-type proton ATPase subunit G-like [K02152]
* 117615739: V-type proton ATPase subunit a3-like isoform X1 [K02154]
* 117630923: V-type proton ATPase subunit a1 [K02154]
* 117637132: V-type proton ATPase subunit a3-like [K02154]
* 117637133: V-type proton ATPase subunit a3-like [K02154]
* 117617937: V-type proton ATPase 16 kDa proteolipid subunit [K02155]
* 117634278: V-type proton ATPase 16 kDa proteolipid subunit [K02155]
* 117635919: V-type H+-transporting ATPase 21kDa proteolipid subunit [K03661]
* 117613334: rac-like GTP-binding protein 5 [K04392]
* 117618848: rac-like GTP-binding protein ARAC4 [K04392]
* 117621434: rac-like GTP-binding protein RAC2 [K04392]
* 117627194: rac-like GTP-binding protein 3 [K04392]
* 117634878: rac-like GTP-binding protein ARAC1 [K04392]
* 117636090: rac-like GTP-binding protein ARAC7 [K04392]
* 117636513: rac-like GTP-binding protein 5 [K04392]
* 117623273: tubulin alpha chain-like [K07374]
* 117629770: tubulin alpha-3 chain isoform X1 [K07374]
* 117630132: tubulin alpha chain-like [K07374]
* 117630686: tubulin alpha chain-like [K07374]
* 117633955: tubulin alpha-3 chain isoform X1 [K07374]
* 117636592: tubulin alpha chain [K07374]
* 117616554: tubulin beta chain-like [K07375]
* 117617609: tubulin beta-1 chain [K07375]
* 117624182: tubulin beta chain [K07375]
* 117626892: tubulin beta chain-like [K07375]
* 117626995: tubulin beta chain-like [K07375]
* 117629810: tubulin beta chain-like [K07375]
* 117629989: tubulin beta chain-like [K07375]
* 117634628: tubulin beta-5 chain [K07375]
* 117634642: tubulin beta-5 chain [K07375]
* 117633639: ras-related protein RHN1-like [K07888]
* 117623289: ras-related protein RHN1-like isoform X1 [K07889]
* 117622885: ras-related protein Rab7 [K07897; EC 3.6.5.2]
* 117631840: ras-related protein Rab7 isoform X1 [K07897; EC 3.6.5.2]
* 117637014: ras-related protein Rab7 [K07897; EC 3.6.5.2]
* 117638103: ras-related protein Rab7 [K07897; EC 3.6.5.2]
* 117629354: calnexin [K08054]
* 117632050: calreticulin-3 isoform X1 [K08057]
* 117619110: serine/threonine-protein kinase VPS15 [K08333; EC 2.7.11.1]
* 117619759: beclin-1-like protein [K08334]
* 117622235: ubiquitin-like protein ATG12 isoform X1 [K08336]
* 117626068: ubiquitin-like modifier-activating enzyme atg7 isoform X1 [K08337]
* 117614976: autophagy protein 5 isoform X1 [K08339]
* 117620545: autophagy-related protein 8C-like [K08341]
* 117621098: autophagy-related protein 8i-like [K08341]
* 117622601: autophagy-related protein 8i-like [K08341]
* 117623898: autophagy-related protein 8c-like isoform X1 [K08341]
* 117623900: autophagy-related protein 8C-like [K08341]
* 117624095: autophagy-related protein 8C-like [K08341]
* 117624200: uncharacterized protein LOC117624200 [K08341]
* 117624734: autophagy-related protein 8C-like [K08341]
* 117625141: autophagy-related protein 8c-like isoform X1 [K08341]
* 117626391: autophagy-related protein 8C-like [K08341]
* 117626758: uncharacterized protein LOC117626758 [K08341]
* 117628385: autophagy-related protein 8f [K08341]
* 117637746: autophagy-related protein 8C-like isoform X1 [K08341]
* 117618570: cysteine protease ATG4-like [K08342; EC 3.4.22.-]
* 117619096: autophagy-related protein 3 [K08343]
* 117618868: syntaxin 18 [K08492]
* 117615114: vesicle-associated membrane protein 711 [K08515]
* 117632476: vesicle-associated membrane protein 714 isoform X1 [K08515]
* 117636535: putative vesicle-associated membrane protein 726 [K08515]
* 117626030: dynein light chain 2, cytoplasmic [K10418]
* 117626104: uncharacterized protein LOC117626104 [K10418]
* 117633601: uncharacterized protein LOC117633601 [K10418]
* 117628859: autophagy-related protein 16 isoform X1 [K17890]
* 117622207: vacuolar protein sorting-associated protein 11 [K20179]
* 117620713: vacuolar protein sorting-associated protein 16 [K20180]
* 117622109: vacuolar protein sorting-associated protein 18 [K20181]
* 117619956: vacuolar protein sorting-associated protein 33A [K20182]
* 117634552: Vam6/Vps39-like protein vacuolar protein sorting-associated protein 39 [K20183]
* 117630978: vacuolar protein sorting-associated protein 41 [K20184]
* 117630899: vacuolar fusion protein MON1 [K20195]
* 117635465: UV radiation resistance-associated gene protein [K21249]
* 117614869: voltage-gated hydrogen channel 1 [K22644]
* 117635623: vacuolar fusion protein CCZ1, animal type [K27045]
